Organism: Janibacter hoylei PVAS-1. Proteins placed by automatic annotation (unreviewed entries).

Other members. Genes: CWN80_00930 (K1E8J3)

Pathway: phytoene biosynthesis (carotenoid biosynthesis) in Janibacter hoylei PVAS-1.
